A KEGG organism pathway
Organism: Taylorella equigenitalis 14/56 (Prokaryotes > Bacteria > Betaproteobacteria > Taylorella)
The steps and any description are KEGG's general ones. This genome's genes are matched to them by orthology.

## Reactions
Phenylpyruvate <=> L-Phenylalanine. L-Phenylalanine + 2-Oxoglutarate <=> Phenylpyruvate + L-Glutamate (R00694, EC 2.6.1.57). Catalysed by aromatic-amino-acid transaminase: tyrB (KUK_0695).
D-Phenylalanine <=> Phenylpyruvate. D-Phenylalanine + 2-Oxoglutarate <=> Phenylpyruvate + D-Glutamate (R01582, EC 2.6.1.21). Catalysed by D-alanine transaminase: KUK_1069.

Name of this pathway: Phenylalanine metabolism - Taylorella equigenitalis 14/56
KEGG pathway teg00360
Class: Metabolism > Amino acid metabolism
